DIMBOA-glucoside biosynthesis

Organism: Brachypodium distachyon
Source: BrachypodiumCyc table of 20230103 (computationally predicted pathway/genome database)

Steps:
1. DIBOA-β-D-glucoside + dioxygen + 2-oxoglutarate => TRIBOA-β-D-glucoside + succinate + CO2 (EC 1.14.11.59; RXN-6685)
   enzyme: DIMBOA-glucoside dioxygenase, encoded by Bradi1g44190, Bradi1g62910, Bradi3g16110, Bradi3g41700
2. S-adenosyl-L-methionine + TRIBOA-β-D-glucoside => DIMBOA-β-D-glucoside + S-adenosyl-L-homocysteine + H+ (EC 2.1.1.241; RXN-6687)
   no enzyme is linked to this step in the database

Genes (4): Bradi1g44190, Bradi1g62910, Bradi3g16110, Bradi3g41700

Identifier: PWY-6950
Synonyms: DIMBOA biosynthesis
Pathway class: Phytoalexin Biosynthesis
Linked pathways: DIMBOA-β-D-glucoside -> S-adenosyl-L-methionine + DIMBOA-β-D-glucoside => H+ + HMDBOA-Glc + S-adenosyl-L-homocysteine; DIBOA-glucoside biosynthesis
Expected taxonomic range: Magnoliopsida
Expected taxonomic range: Magnoliopsida
References: PMID 18192444, 12359519, 19577780, 10804466, 12239364

Summary (from the reference record of this pathway):
General Background Benzoxazinoids were identified in the early 1960s as secondary metabolites of the grasses (including the major agricultural crops maize (Zea mays), wheat (Triticum aestivum), and rye (Secale cereale)) that function as natural pesticides and exhibit allelopathic properties [PMID 10804466]. Benzoxazinoids are synthesized in two subfamilies of the Poaceae and sporadically in single species of the dicots [PMID 19577780]. They play an important role in defense against pests such as insects, pathogenic fungi and bacteria. The most common benzoxazinoids are DIBOA and DIMBOA. Since the aglycone benzoxazinoids are autotoxic, they are stored in glucosylated forms that have reduced chemical reactivity [PMID 10804466]. The glucosides are stored in the vacuoles [PMID 12239364]. This allows the plants to store the toxic compounds in anticipation of pathogen attacks, prompting the suggestion to name these compounds "phytoanticipins". For the sythesis of DIBOA-β-D-glucoside, please see DIBOA-glucoside biosynthesis. About This Pathway While DIBOA is the main benzoxazinoid in some plants, including barley, in most other benzoxazinoid-producing plants, such as maize, DIBOA-β-D-glucoside is further converted to DIMBOA-β-D-glucoside [PMID 19577780] by a two-step hydroxylation/methylation at position C7, catalyzed by Bx6 and Bx7, respectively [PMID 18192444]. In addition, DIMBOA-β-D-glucoside has been reported to be further methylated in maize into HMDBOA-glucoside [PMID 12359519]. HMDBOA-glucoside is relatively lipophilic amongst benzoxazinoid glucosides, a property that may affect its absorption by pathogens at the site of interaction [PMID 12359519]. A number of defense reaction elicitors (chitin and chitosan fragments, heavy metal ions such as copper and jasmonic acid) have been shown to lead to the production of HDMBOA-glucoside in wheat, maize and Job's Tears plants [PMID 11314951, 12359519].
